A KEGG organism pathway
Organism: Paraburkholderia bonniea (Prokaryotes > Bacteria > Betaproteobacteria > Paraburkholderia)
Genes are placed on KEGG's reference pathway by orthology. The organism may not use every step.

[Genes]
- QS306_16260: M15 family metallopeptidase [K08641; EC 3.4.13.22]
- QS306_03045: D-alanine--D-alanine ligase [K01921; EC 6.3.2.4]
- alr (QS306_08790): alanine racemase [K01775; EC 5.1.1.1]
- murF (QS306_03015): UDP-N-acetylmuramoyl-tripeptide--D-alanyl-D-alanine ligase [K01929; EC 6.3.2.10]
- mraY (QS306_03020): phospho-N-acetylmuramoyl-pentapeptide-transferase [K01000; EC 2.7.8.13]
- murG (QS306_03035): undecaprenyldiphospho-muramoylpentapeptide beta-N-acetylglucosaminyltransferase [K02563; EC 2.4.1.227]

Name of this pathway: Vancomycin resistance - Paraburkholderia bonniea
KEGG pathway pbon01502
Class: Human Diseases > Drug resistance: antimicrobial

Vancomycin (VCM) is a glycopeptide antibiotic agent that inhibits the synthesis of peptidolgycan in the production of bacterial cell walls. It is active in most Gram-positive bacteria and acts by binding to the D-Ala-D-Ala C-terminus of pentapeptide, thus blocking the addition of subunits to the peptidoglycan backbone. The resistance to VCM was first described among enterococci in the late 1980s in Europe. Subsequently, vancomycin-resistant enteococci (VRE) have been observed in many countries. The genes encoding resistance are carried on plasmids that can tranfer themselves from cell to cell and on tranponsons that can jump from plamids to the chromosome. Up to now, at least six resistance operon types are characterized, namely VanA, VanB, VanC, VanD, VanE and VanG. The VanA and VanB operons are detected on plasmids or in the chromosome, whereas the rest are found in the chromosome. In addition, Streptomyces, which is non-pathogenic, non-glycopeptide-producing actinomycete, also shows high-level resistance to VCM. In Streptomyces, novel genes (vanK and vanJ) are characterized with no counterparts found in the resistance clusters of pathogenic bacteria. The expression of vancomycin resistance pathway is induced by the VanS-VanR two component system, and D-Ala-D-Lac or D-Ala-D-Ser dipsipeptides are formed in place of D-Ala-D-Ala dipeptide. Thus, VCM cannot bind to pentadepsipeptide[D-Lac] or pentadepsipeptide[D-Ser]. The D-Ala-D-Lac variation shows high levels of resistance to VCM, especially in VanA type, wheras the D-Ala-D-Ser variation shows low levels of resistance. The modified pepidoglycan can interact with cross-linking enzymes (PBPs), thus cell wall is successfully formed.
